One subsystem of Gut microbiome atlas model msp_1020, a genome-scale metabolic model of unclassified Lachnospiraceae (metagenomic species pangenome msp_1020): 7 reactions.
The model file names no subsystems; reactions are grouped by the subsystem or pathway that their identifiers have in BiGG, VMH, KEGG or MetaCyc, so a group may be only a fragment of its pathway.

reaction | equation | compartment | EC | gene rule | PMID
L-Tyrosine:2-oxoglutarate aminotransferase | 2-Oxoglutarate + L-Tyrosine ⇌ L-Glutamate + p-hydroxyphenylpyruvate | cytosol | 2.6.1.1, 2.6.1.1, 2.6.1.9, 2.6.1.5, 2.6.1.57, 2.6.1.9 | - | -
2-octaprenyl-6-hydroxyphenol methylase | S-Adenosyl-L-methionine + 2-Octaprenyl-6-hydroxyphenol → S-Adenosyl-homocysteine + H+ + 2-Octaprenyl-6-methoxyphenol | cytosol | 2.1.1.64 | - | -
3-demethylubiquinone-9 3-o-methyltransferase | S-Adenosyl-L-methionine + 2-Octaprenyl-3-methyl-5-hydroxy-6-methoxy-1,4-benzoquinone ⇌ S-Adenosyl-homocysteine + Ubiquinone-8 | cytosol | 2.1.1.64 | - | -
S-adenosyl-L-methionine:3-polyprenylcatechol 1-O-methyltransferase | S-Adenosyl-L-methionine + 3-Polyprenylcatechol ⇌ S-Adenosyl-homocysteine + 2-Polyprenyl-6-methoxyphenol | cytosol | 2.1.1.- | - | -
rxn03397 | S-Adenosyl-L-methionine + 2-Octaprenyl-6-methoxy-1,4-benzoquinone → S-Adenosyl-homocysteine + H+ + 2-Octaprenyl-3-methyl-6-methoxy-1,4-benzoquinone | cytosol | 2.1.1.- | - | -
rxn04674 | S-Adenosyl-L-methionine + Demethylphylloquinone → S-Adenosyl-homocysteine + H+ + Vitamin K1 | cytosol | 2.1.1.- | - | -
s-adenosylmethione:2-demethylmenaquinol methyltransferase | S-Adenosyl-L-methionine + H+ + 2dmmq7 → S-Adenosyl-homocysteine + mql7 | cytosol | 2.1.1.- | - | -

Subsystem: Ubiquinone and other terpenoid-quinone biosynthesis